Organism: Brassica oleracea var. capitata
Source: Boleracea_capitataCyc enzyme list, placed on PMN pathways by enzyme name (computationally predicted pathway/genome database)

Steps:
1. a ceramide + H2O => a sphingoid base + a fatty acid (EC 3.5.1.23)
   no enzyme is linked to this step in the database
2. a sphingoid base + ATP => a sphingoid 1-phosphate + ADP + H+ (EC 2.7.1.91)
   enzyme: sphingoid base kinase, encoded by Bol011944, Bol024301
3. a sphingoid 1-phosphate => O-phosphoethanolamine + an aldehyde
   no enzyme is linked to this step in the database

Genes (2): Bol011944, Bol024301

The pathway described above is: ceramide degradation

Identifier: PWY-6483
Pathway class: Fatty Acid and Lipid Degradation
Evidence in the reference record: computational

Summary (from the reference record of this pathway):
General Background Sphingolipids are ubiquitous cell components present in eukaryotes and bacteria. A sphingolipid molecule is typically composed of a long-chain base (LCB, also known as sphingoid base), an amide linked fatty acyl chain, and a polar head. Ceramides (without a polar head group), glycosylceramides, and glycosylinositolphosphoceramides (GIPCs) are the predominant plant sphingolipids. Sphingomyelin, with phosphocholine as the polar head group, is the major sphingolipid in animals. Yeast contains predominantly inositolphosphoceramides (reviewed in [PMID 20028469]. Some physiological roles of sphingolipids have been determined. Ceramides have been well known as inducers of programmed cell death in animal cells, and the same role was evidenced in plants (reviewed in [PMID 20028469]). In plants, GIPCs are involved in maintaining Golgi and ER integrity, in symbiosis, and function as GPI anchors for proteins (reviewed in [PMID 20028469]). Glycosylsphingolipids play roles in increasing plasma membrane stability, reducing ion permeability and pathogenesis. They were also implicated in chilling and freezing tolerance, as well as drought tolerance in plants (reviewed in [PMID 20028469]). Free LCBs (sphingoids) and phosphorylated LCBs (LCB-Ps, sphingoid 1-phosphates) were implicated as mediators of cellular responses. Like ceramides, LCBs were shown to promote programmed cell death in mammalian and plant cells. LCB-Ps were shown to be signaling intermediates in various cellular responses such as proliferation, differentiation, and cytoskeleton organization (reviewed in [PMID 20028469]). About This Pathway Ceramides are degraded by ceramidases. Ceramidases hydrolyze the N-acyl linkage between the long chain bases and the fatty acyl moieties. Ceramidases have been well characterized from human, yeast and a number of other organisms. The only characterized plant ceramidase is a rice ceramidase which however did not act with any of the predominant plant ceramides in vitro [PMID 18547394]. Expressing the rice ceramidase in a yeast mutant increased the yeast endogenous phytoceramide level, which indicated a reverse ceramidase activity of the rice enzyme. The in planta role of this plant ceramidase is unclear. Free long chain bases liberated from ceramides are further degraded into corresponding aldehydes and a phosphorylethanolamine via the intermediate long chain base 1-phosphates.
